Peptidoglycan biosynthesis in Entomomonas moraniae

Class: Cell wall biogenesis. Proteins placed by automatic annotation (unreviewed entries).

Member: D-alanine--D-alanine ligase (EC 6.3.2.4). Genes: ddl (DM558_09355, A0A3Q9JJL7)
  2 D-alanine + ATP = D-alanyl-D-alanine + ADP + phosphate + H(+) [RHEA:11224]
Member: UDP-N-acetylmuramate dehydrogenase (EC 1.3.1.98). Genes: murB (DM558_00920, A0A3S9XAT2)
  UDP-N-acetyl-alpha-D-muramate + NADP(+) = UDP-N-acetyl-3-O-(1-carboxyvinyl)-alpha-D-glucosamine + NADPH + H(+) [RHEA:12248]
Member: glutamate racemase (EC 5.1.1.3). Genes: murI (DM558_15255, A0A3Q9JKY8)
  L-glutamate = D-glutamate [RHEA:12813]
Member: UDP-N-acetylmuramoyl-L-alanine--D-glutamate ligase (EC 6.3.2.9). Genes: murD (DM558_09375, A0A3S9XEV7)
  UDP-N-acetyl-alpha-D-muramoyl-L-alanine + D-glutamate + ATP = UDP-N-acetyl-alpha-D-muramoyl-L-alanyl-D-glutamate + ADP + phosphate + H(+) [RHEA:16429]
Member: UDP-N-acetylglucosamine 1-carboxyvinyltransferase (EC 2.5.1.7). Genes: murA (DM558_01810, A0A3S9XB20)
  phosphoenolpyruvate + UDP-N-acetyl-alpha-D-glucosamine = UDP-N-acetyl-3-O-(1-carboxyvinyl)-alpha-D-glucosamine + phosphate [RHEA:18681]
Member: UDP-N-acetylmuramate--L-alanine ligase (EC 6.3.2.8). Genes: murC (DM558_09360, A0A451EQT9)
  UDP-N-acetyl-alpha-D-muramate + L-alanine + ATP = UDP-N-acetyl-alpha-D-muramoyl-L-alanine + ADP + phosphate + H(+) [RHEA:23372]
Member: UDP-N-acetylmuramoyl-L-alanyl-D-glutamate--2,6-diaminopimelate ligase (EC 6.3.2.13). Genes: murE (DM558_09390, A0A3S9XF29)
  UDP-N-acetyl-alpha-D-muramoyl-L-alanyl-D-glutamate + meso-2,6-diaminopimelate + ATP = UDP-N-acetyl-alpha-D-muramoyl-L-alanyl-gamma-D-glutamyl-meso-2,6-diaminopimelate + ADP + phosphate + H(+) [RHEA:23676]
Member: peptidoglycan glycosyltransferase (EC 2.4.99.28). Genes: DM558_02235 (A0A3Q9JL84), rodA (DM558_10990, A0A3Q9JLW7), ftsW (DM558_09370, A0A3Q9JM11), mtgA (DM558_01500, A0A3S9XAR7), DM558_01495 (A0A3S9XI49), mrcB (DM558_13135, A0A451EPD1)
  [GlcNAc-(1->4)-Mur2Ac(oyl-L-Ala-gamma-D-Glu-L-Lys-D-Ala-D-Ala)](n)-di-trans,octa-cis-undecaprenyl diphosphate + beta-D-GlcNAc-(1->4)-Mur2Ac(oyl-L-Ala-gamma-D-Glu-L-Lys-D-Ala-D-Ala)-di-trans,octa-cis-undecaprenyl diphosphate = [GlcNAc-(1->4)-Mur2Ac(oyl-L-Ala-gamma-D-Glu-L-Lys-D-Ala-D-Ala)](n+1)-di-trans,octa-cis-undecaprenyl diphosphate + di-trans,octa-cis-undecaprenyl diphosphate + H(+) [RHEA:23708]
Member: UDP-N-acetylmuramoyl-tripeptide--D-alanyl-D-alanine ligase (EC 6.3.2.10). Genes: murF (DM558_09385, A0A3Q9JMP7)
  D-alanyl-D-alanine + UDP-N-acetyl-alpha-D-muramoyl-L-alanyl-gamma-D-glutamyl-meso-2,6-diaminopimelate + ATP = UDP-N-acetyl-alpha-D-muramoyl-L-alanyl-gamma-D-glutamyl-meso-2,6-diaminopimeloyl-D-alanyl-D-alanine + ADP + phosphate + H(+) [RHEA:28374]
Member: phospho-N-acetylmuramoyl-pentapeptide-transferase (EC 2.7.8.13). Genes: mraY (DM558_09380, A0A3Q9JJI5)
  UDP-N-acetyl-alpha-D-muramoyl-L-alanyl-gamma-D-glutamyl-meso-2,6-diaminopimeloyl-D-alanyl-D-alanine + di-trans,octa-cis-undecaprenyl phosphate = di-trans,octa-cis-undecaprenyl diphospho-N-acetyl-alpha-D-muramoyl-L-alanyl-D-glutamyl-meso-2,6-diaminopimeloyl-D-alanyl-D-alanine + UMP [RHEA:28386]
Member: undecaprenyldiphospho-muramoylpentapeptide beta-N-acetylglucosaminyltransferase (EC 2.4.1.227). Genes: murG (DM558_09365, A0A3S9XEU9)
  di-trans,octa-cis-undecaprenyl diphospho-N-acetyl-alpha-D-muramoyl-L-alanyl-D-glutamyl-meso-2,6-diaminopimeloyl-D-alanyl-D-alanine + UDP-N-acetyl-alpha-D-glucosamine = di-trans,octa-cis-undecaprenyl diphospho-[N-acetyl-alpha-D-glucosaminyl-(1->4)]-N-acetyl-alpha-D-muramoyl-L-alanyl-D-glutamyl-meso-2,6-diaminopimeloyl-D-alanyl-D-alanine + UDP + H(+) [RHEA:31227]
Other members. Genes: DM558_11005 (A0A3Q9JJT1), mrdA (DM558_10985, A0A3Q9JJV3), murJ (DM558_11495, A0A3Q9JJZ6), DM558_15185 (A0A3Q9JL35), ftsI (DM558_09395, A0A3Q9JLX9), DM558_03175 (A0A3Q9JMZ0), DM558_08385 (A0A3Q9JN20)
